glyphosate degradation III in Candidatus Heritagella intestinalis
Subsystem of SRR22360834_bin.10 (ParkinsonLab/Chicken_microbiome), a genome-scale metabolic model of Candidatus Heritagella intestinalis. It holds 3 reactions and 3 genes.

- H2O + PPi => 2 Phosphate + H+ in the cytosol. diphosphate phosphohydrolase (EC 3.6.1.1), encoded by k141_63252_1862_2617.
- H2O + Triphosphate => PPi + Phosphate + H+ in the cytosol. Triphosphate phosphohydrolase (EC 3.6.1.1), encoded by k141_63252_1862_2617.
- PRPP + Guanine => PPi + H+ + GMP in the cytosol. GMP:diphosphate 5-phospho-alpha-D-ribosyltransferase (EC 2.4.2.22), encoded by k141_70195_1356_1922 or k141_78922_1579_1013.